Lipoprotein biosynthesis (diacylglyceryl transfer) in Psychrobacter fozii

Class: Protein modification. Proteins placed by automatic annotation (unreviewed entries).

Member: phosphatidylglycerol--prolipoprotein diacylglyceryl transferase (EC 2.5.1.145). Genes: lgt (DFP82_10758, A0A2V4UPF0)
  L-cysteinyl-[prolipoprotein] + a 1,2-diacyl-sn-glycero-3-phospho-(1'-sn-glycerol) = an S-1,2-diacyl-sn-glyceryl-L-cysteinyl-[prolipoprotein] + sn-glycerol 1-phosphate + H(+) [RHEA:56712]
